Gluconeogenesis in Arenimonas composti TR7-09 = DSM 18010

Class: Carbohydrate biosynthesis. Proteins placed by automatic annotation (unreviewed entries).

Member: phosphoenolpyruvate carboxykinase (GTP) (EC 4.1.1.32). Genes: pckG (P873_04905, A0A091BGU5)
  oxaloacetate + GTP = phosphoenolpyruvate + GDP + CO2 [RHEA:10388]
Member: pyruvate, water dikinase (EC 2.7.9.2). Genes: P873_02060 (A0A091B431)
  pyruvate + ATP + H2O = phosphoenolpyruvate + AMP + phosphate + 2 H(+) [RHEA:11364]
Member: glucose-6-phosphate isomerase (EC 5.3.1.9). Genes: pgi (P873_12885, A0A091B8S6)
  alpha-D-glucose 6-phosphate = beta-D-fructose 6-phosphate [RHEA:11816]
Member: triose-phosphate isomerase (EC 5.3.1.1). Genes: tpiA (P873_09370, A0A091BDY6)
  D-glyceraldehyde 3-phosphate = dihydroxyacetone phosphate [RHEA:18585]
